Organism: Microvirga lupini. Proteins placed by automatic annotation (unreviewed entries).

Sub-pathway: malonyl-CoA from acetyl-CoA
Step 1 of 1: biotin carboxylase (EC 6.3.4.14). Genes: FHR70_002508 (A0A7W4VLK8)
  N(6)-biotinyl-L-lysyl-[protein] + hydrogencarbonate + ATP = N(6)-carboxybiotinyl-L-lysyl-[protein] + ADP + phosphate + H(+) [RHEA:13501]
Step 1 of 1: acetyl-CoA carboxytransferase (EC 2.1.3.15). Genes: accD (FHR70_003229, A0A7W4VMZ0), accA (FHR70_000207, A0A7W4YU81)
  N(6)-carboxybiotinyl-L-lysyl-[protein] + acetyl-CoA = N(6)-biotinyl-L-lysyl-[protein] + malonyl-CoA [RHEA:54728]

Pathway: malonyl-CoA biosynthesis (lipid metabolism) in Microvirga lupini.
